Pathway: SNARE interactions in vesicular transport - Gymnogyps californianus (California condor)
KEGG pathway gcl04130
Organism: Gymnogyps californianus (California condor) (Eukaryotes > Animals > Birds > Accipitriformes)
Derived from the reference map by orthology, which does not show that the pathway is active here.
Class: Genetic Information Processing > Folding, sorting and degradation

## Interactions and regulation (reference wiring, genes placed by orthology)
  Key: -> activation, -| inhibition, => induced expression, =| repressed expression, --- binding, -+- dissociation, ..> indirect effect, -/- lost interaction, ... state change.
  VAMP1/VAMP3/127020163 [VAMP2] -> the complex of SNAP23 + STX1A group (STX1A, STX3, STX2, 127019480 [STX1B_2_3])
  VAMP4 -> the complex of SNAP23 + STX1A group
  VAMP4 -> the complex of STX16 + STX6 + VTI1B/VTI1A
  YKT6 -> the complex of VTI1B/VTI1A + STX8 + STX7
  BET1/BET1L -> the complex of SEC22B + GOSR2
  SEC22B -> the complex of BNIP1 + USE1 + STX18

## Genes
  STX1A (127024361): syntaxin-1A isoform X1 [K04560]
  STX3 (127016697): syntaxin-3 [K08486]
  127019480: syntaxin-1B-like [K08486]
  STX2 (127022728): syntaxin-2 isoform X1 [K08486]
  STX11 (127015135): syntaxin-11 [K08487]
  STX19 (127028657): syntaxin-19 [K08487]
  STX7 (127014322): syntaxin-7 [K08488]
  STX16 (127023161): syntaxin-16 isoform X1 [K08489]
  STX17 (127013182): syntaxin-17 [K08491]
  STX18 (127015424): syntaxin-18 [K08492]
  VTI1B (127016644): vesicle transport through interaction with t-SNAREs homolog 1B isoform X1 [K08493]
  VTI1A (127017671): vesicle transport through interaction with t-SNAREs homolog 1A isoform X1 [K08493]
  GOSR1 (127024415): Golgi SNAP receptor complex member 1 isoform X1 [K08495]
  GOSR2 (127026504): Golgi SNAP receptor complex member 2 isoform X1 [K08496]
  BNIP1 (127021892): vesicle transport protein SEC20 isoform X1 [K08497]
  STX6 (127018851): syntaxin-6 [K08498]
  STX8 (127024171): syntaxin-8 [K08501]
  BET1 (127012930): BET1 homolog [K08504]
  BET1L (127017308): BET1-like protein [K08504]
  USE1 (127025497): vesicle transport protein USE1 isoform X1 [K08507]
  SNAP23 (127017108): synaptosomal-associated protein 23 [K08508]
  SNAP29 (127022792): synaptosomal-associated protein 29 isoform X1 [K08509]
  VAMP1 (127015110): vesicle-associated membrane protein 1 [K08510]
  127020163: LOW QUALITY PROTEIN: vesicle-associated membrane protein 2-like [K13504]
  VAMP3 (127024858): vesicle-associated membrane protein 3 [K13505]
  VAMP4 (127019164): vesicle-associated membrane protein 4 isoform X1 [K08513]
  VAMP7 (127019776): vesicle-associated membrane protein 7 [K08515]
  YKT6 (127028244): synaptobrevin homolog YKT6 isoform X1 [K08516]
  SEC22B (127018932): vesicle-trafficking protein SEC22b [K08517]
